Organism: Gottschalkia purinilytica. Proteins placed by automatic annotation (unreviewed entries).

Sub-pathway: 1-deoxy-D-xylulose 5-phosphate from D-glyceraldehyde 3-phosphate and pyruvate
Step 1 of 1: 1-deoxy-D-xylulose-5-phosphate synthase (EC 2.2.1.7). Genes: dxs (CLPU_17c00330, A0A0L0W784)
  D-glyceraldehyde 3-phosphate + pyruvate + H(+) = 1-deoxy-D-xylulose 5-phosphate + CO2 [RHEA:12605]

Pathway: 1-deoxy-D-xylulose 5-phosphate biosynthesis (metabolic intermediate biosynthesis) in Gottschalkia purinilytica.
